Oxidative phosphorylation in Lysobacter soli

Class: Energy metabolism. Proteins placed by automatic annotation (unreviewed entries).

Member: cytochrome-c oxidase (EC 7.1.1.9). Genes: ctaD (DX912_08495, A0A3D8VF33), ccoN (DX912_04380, A0A3D8VI33)
  4 Fe(II)-[cytochrome c] + O2 + 8 H(+)(in) = 4 Fe(III)-[cytochrome c] + 2 H2O + 4 H(+)(out) [RHEA:11436]
Other members. Genes: ccoP (DX912_04365, A0A3D8VIT2)
